MapMan bin: Photosynthesis > calvin cycle > ribulose-1,5-bisphosphat carboxylase/oxygenase (RuBisCo) activity > RuBisCo assembly > CPN60 chaperonin heterodimer
Species: Phyllostachys edulis
Database: MapMan bin assignment (PLAZA 5.0)
Identifier: 1.2.1.2.1
Parent bin: Photosynthesis > calvin cycle > ribulose-1,5-bisphosphat carboxylase/oxygenase (RuBisCo) activity > RuBisCo assembly
Child terms with annotated genes: Photosynthesis > calvin cycle > ribulose-1,5-bisphosphat carboxylase/oxygenase (RuBisCo) activity > RuBisCo assembly > CPN60 chaperonin heterodimer > subunit alpha (5); Photosynthesis > calvin cycle > ribulose-1,5-bisphosphat carboxylase/oxygenase (RuBisCo) activity > RuBisCo assembly > CPN60 chaperonin heterodimer > subunit beta (5)

Photosynthesis > calvin cycle > ribulose-1,5-bisphosphat carboxylase/oxygenase (RuBisCo) activity > RuBisCo assembly > CPN60 chaperonin heterodimer > subunit alpha (5):
- PH02Gene21294
- PH02Gene30595
- PH02Gene36138
- PH02Gene41705
- PH02Gene43518

Photosynthesis > calvin cycle > ribulose-1,5-bisphosphat carboxylase/oxygenase (RuBisCo) activity > RuBisCo assembly > CPN60 chaperonin heterodimer > subunit beta (5):
PH02Gene31340, PH02Gene29042, PH02Gene38464, PH02Gene05165, PH02Gene17123
